Organism: Rheinheimera salexigens. Proteins placed by automatic annotation (unreviewed entries).

Sub-pathway: L-seryl-tRNA(Sec) from L-serine and tRNA(Sec)
Step 1 of 1: serine--tRNA ligase (EC 6.1.1.11). Genes: serS (BI198_09750, A0A1E7Q6W2)
  tRNA(Sec) + L-serine + ATP = L-seryl-tRNA(Sec) + AMP + diphosphate + H(+) [RHEA:42580]
  tRNA(Ser) + L-serine + ATP = L-seryl-tRNA(Ser) + AMP + diphosphate + H(+) [RHEA:12292]

Pathway: selenocysteinyl-tRNA(Sec) biosynthesis (aminoacyl-trna biosynthesis) in Rheinheimera salexigens.
